Pathway: Mycolic acid biosynthesis - Bacillus toyonensis
KEGG pathway bty00074
Organism: Bacillus toyonensis (Prokaryotes > Bacteria > Bacilli > Bacillus)
The steps and any description are KEGG's general ones. This genome's genes are matched to them by orthology.
Class: Metabolism > Lipid metabolism

Reactions:
  Malonyl-CoA + Acyl-carrier protein => Malonyl-[acyl-carrier protein]. Malonyl-CoA + Acyl-carrier protein <=> CoA + Malonyl-[acyl-carrier protein] (R01626, EC 2.3.1.39). Catalysed by [acyl-carrier-protein] S-malonyltransferase: Btoyo_1089.
  Apo-[acyl-carrier protein] => Acyl-carrier protein. CoA + Apo-[acyl-carrier protein] <=> Adenosine 3',5'-bisphosphate + Acyl-carrier protein (R01625, EC 2.7.8.7). Catalysed by holo-[acyl-carrier protein] synthase: Btoyo_2936.

Other genes on the map:
  Btoyo_1087: Acyl carrier protein [K02078]
